L-phenylalanine biosynthesis in Vibrio hepatarius

Class: Amino-acid biosynthesis. Proteins placed by automatic annotation (unreviewed entries).

Sub-pathway: phenylpyruvate from prephenate
Step 1 of 1: prephenate dehydratase (EC 4.2.1.51); chorismate mutase (EC 5.4.99.5). Genes: pheA (AKJ31_16555, A0A0M0HWL4)
  prephenate + H(+) = 3-phenylpyruvate + CO2 + H2O [RHEA:21648]
  chorismate = prephenate [RHEA:13897]
